A KEGG organism pathway
Organism: Tuber melanosporum (Eukaryotes > Fungi > Ascomycetes > Pezizomycetes)
Projected from a reference pathway through KEGG orthologs, so not all of it need apply to this organism.

[Genes]
* GSTUM_00004969001: hypothetical protein [K01052; EC 3.1.1.13]
* GSTUM_00009734001: hypothetical protein [K01054; EC 3.1.1.23]
* GSTUM_00001086001: hypothetical protein [K01495; EC 3.5.4.16]
* GSTUM_00006340001: hypothetical protein [K01495; EC 3.5.4.16]
* GSTUM_00010987001: hypothetical protein [K01593; EC 4.1.1.28, 4.1.1.105]
* GSTUM_00005149001: hypothetical protein [K03083; EC 2.7.11.26]
* GSTUM_00000288001: hypothetical protein [K03283]
* GSTUM_00008839001: hypothetical protein [K03283]
* GSTUM_00012114001: hypothetical protein [K04079]
* GSTUM_00000551001: hypothetical protein [K04371; EC 2.7.11.24]
* GSTUM_00010108001: hypothetical protein [K04536]
* GSTUM_00005851001: hypothetical protein [K04630]
* GSTUM_00011064001: hypothetical protein [K04630]
* GSTUM_00010406001: hypothetical protein [K06067; EC 3.5.1.98]
* GSTUM_00009121001: hypothetical protein [K07203; EC 2.7.11.1]
* GSTUM_00003466001: hypothetical protein [K07375]
* GSTUM_00008543001: hypothetical protein [K07375]
* GSTUM_00006790001: hypothetical protein [K15156]

The pathway described above: map04900 - Tuber melanosporum
KEGG pathway tml04900
